IMP biosynthesis via salvage pathway in Granulicella tundricola MP5ACTX9

Class: Purine metabolism. Proteins placed by automatic annotation (unreviewed entries).

Sub-pathway: IMP from hypoxanthine
Step 1 of 1: hypoxanthine phosphoribosyltransferase (EC 2.4.2.8). Genes: AciX9_1819 (E8WZH8)
  GMP + diphosphate = guanine + 5-phospho-alpha-D-ribose 1-diphosphate [RHEA:25424]
  IMP + diphosphate = hypoxanthine + 5-phospho-alpha-D-ribose 1-diphosphate [RHEA:17973]
